Selenocysteinyl-tRNA(Sec) biosynthesis in Egretta garzetta

Class: Aminoacyl-tRNA biosynthesis. Proteins placed by automatic annotation (unreviewed entries).

Sub-pathway: selenocysteinyl-tRNA(Sec) from L-seryl-tRNA(Sec) (archaeal/eukaryal route)
Step 2 of 2: O-phospho-L-seryl-tRNA(Sec):L-selenocysteinyl-tRNA synthase (EC 2.9.1.2). Genes: Z169_02456 (A0A091JFH3)
  O-phospho-L-seryl-tRNA(Sec) + selenophosphate + H2O = L-selenocysteinyl-tRNA(Sec) + 2 phosphate [RHEA:25041]
